Pathway: Hormone signaling - Thermothielavioides terrestris
KEGG pathway ttt04081
Organism: Thermothielavioides terrestris (Eukaryotes > Fungi > Ascomycetes > Sordariomycetes)
Derived from the reference map by orthology, which does not show that the pathway is active here.
Class: Environmental Information Processing > Signaling molecules and interaction

## Interactions and regulation (reference wiring, genes placed by orthology)
  Key: -> activation, -| inhibition, => induced expression, =| repressed expression, --- binding, -+- dissociation, ..> indirect effect, -/- lost interaction, ... state change.
  3',5'-Cyclic AMP -> THITE_2112048 [PKA]/THITE_2119633 [PKA]
  THITE_2118396 [GNB1] -> THITE_2083346 [RHOA]

## Genes
  THITE_2118396: hypothetical protein [K04536]
  THITE_2112048: hypothetical protein [K04345; EC 2.7.11.11]
  THITE_2119633: hypothetical protein [K04345; EC 2.7.11.11]
  THITE_2118845: hypothetical protein [K04630]
  THITE_2141899: hypothetical protein [K04630]
  THITE_2171450: hypothetical protein [K04630]
  THITE_128637: hypothetical protein [K14685]
  THITE_2083346: hypothetical protein [K04513]
  THITE_118384: hypothetical protein [K07297]
  THITE_2120904: hypothetical protein [K07297]
